Organism: Taishania pollutisoli. Proteins placed by automatic annotation (unreviewed entries).

Sub-pathway: CMP-3-deoxy-D-manno-octulosonate from 3-deoxy-D-manno-octulosonate and CTP
Step 1 of 1: 3-deoxy-manno-octulosonate cytidylyltransferase (EC 2.7.7.38). Genes: kdsB (H9Y05_06180, A0A8J6P5B4)
  3-deoxy-alpha-D-manno-oct-2-ulosonate + CTP = CMP-3-deoxy-beta-D-manno-octulosonate + diphosphate [RHEA:23448]

Pathway: CMP-3-deoxy-D-manno-octulosonate biosynthesis (nucleotide-sugar biosynthesis) in Taishania pollutisoli.
